One subsystem of 16bestgem Nannochloropsis gaditana, a genome-scale metabolic model of Microchloropsis gaditana: 4 reactions and 5 genes.

reaction | equation | compartment | EC | gene rule | PMID
3-Dehydroquinate hydro-lyase | 3-dehydroquinate <=> H2O + 3-dehydroshikimate | cytosol | - | (Naga_100650g1) or (Naga_100020g10) | -
Shikimate:NADP+ 5-oxidoreductase | NADPH + H+ + 3-dehydroshikimate => shikimate + NADP+ | cytosol | - | Naga_100020g10 | -
shikimate kinase | shikimate + ATP => H+ + shikimate 3-phosphate + ADP | cytosol | - | (Naga_100020g10) or (Naga_100108g2) | -
5-enolpyruvylshikimate-3-phosphate synthase | shikimate 3-phosphate + phosphoenolpyruvate <=> phosphate + 5-enolpyruvoyl-shikimate 3-phosphate | cytosol | - | (Naga_100001g192) or (Naga_100020g10) or (Naga_100001g193) | -

Subsystem: chorismate biosynthesis from 3-dehydroquinate